Amino sugar and nucleotide sugar metabolism - Paracoccus aminovorans
KEGG pathway pamn00520
Organism: Paracoccus aminovorans (Prokaryotes > Bacteria > Alphaproteobacteria > Paracoccus)
Projected from a reference pathway through KEGG orthologs, so not all of it need apply to this organism.
Class: Metabolism > Glycan biosynthesis and metabolism

UDP-MurNAc biosynthesis, Fru-6P => UDP-MurNAc (module M00995, complete in this genome)
1) D-Fructose 6-phosphate => D-Glucosamine 6-phosphate. L-Glutamine + D-Fructose 6-phosphate <=> L-Glutamate + D-Glucosamine 6-phosphate (R00768, EC 2.6.1.16). Catalysed by glutamine---fructose-6-phosphate transaminase (isomerizing): JCM7685_0697, glmS (JCM7685_2484).
2) D-Glucosamine 6-phosphate <=> alpha-D-Glucosamine 1-phosphate. alpha-D-Glucosamine 1-phosphate <=> D-Glucosamine 6-phosphate (R02060, EC 5.4.2.10). Catalysed by phosphoglucosamine mutase: glmM (JCM7685_2564).
3) alpha-D-Glucosamine 1-phosphate => N-Acetyl-alpha-D-glucosamine 1-phosphate. Acetyl-CoA + alpha-D-Glucosamine 1-phosphate <=> CoA + N-Acetyl-alpha-D-glucosamine 1-phosphate (R05332, EC 2.3.1.157). Catalysed by bifunctional UDP-N-acetylglucosamine pyrophosphorylase / glucosamine-1-phosphate N-acetyltransferase: glmU (JCM7685_2485).
4) N-Acetyl-alpha-D-glucosamine 1-phosphate => UDP-N-acetyl-alpha-D-glucosamine. UTP + N-Acetyl-alpha-D-glucosamine 1-phosphate <=> Diphosphate + UDP-N-acetyl-alpha-D-glucosamine (R00416, EC 2.7.7.23). Catalysed by bifunctional UDP-N-acetylglucosamine pyrophosphorylase / glucosamine-1-phosphate N-acetyltransferase: glmU.
5) UDP-N-acetyl-alpha-D-glucosamine => UDP-N-acetyl-3-(1-carboxyvinyl)-D-glucosamine. Phosphoenolpyruvate + UDP-N-acetyl-alpha-D-glucosamine <=> UDP-N-acetyl-3-(1-carboxyvinyl)-D-glucosamine + Orthophosphate (R00660, EC 2.5.1.7). Catalysed by UDP-N-acetylglucosamine 1-carboxyvinyltransferase: murA (JCM7685_2111).
6) UDP-N-acetyl-3-(1-carboxyvinyl)-D-glucosamine => UDP-N-acetylmuramate. UDP-N-acetylmuramate + NAD+ <=> UDP-N-acetyl-3-(1-carboxyvinyl)-D-glucosamine + NADH + H+ (R03191, EC 1.3.1.98). Catalysed by UDP-N-acetylmuramate dehydrogenase: murB (JCM7685_1118). Alternatively: UDP-N-acetylmuramate + NADP+ <=> UDP-N-acetyl-3-(1-carboxyvinyl)-D-glucosamine + NADPH + H+ (R03192, EC 1.3.1.98). Catalysed by UDP-N-acetylmuramate dehydrogenase: murB.

UDP-Glc biosynthesis, Glc => UDP-Glc (module M00549, complete in this genome)
1) alpha-D-Glucose => alpha-D-Glucose 6-phosphate. ATP + alpha-D-Glucose <=> ADP + alpha-D-Glucose 6-phosphate (R01786, EC 2.7.1.2). Catalysed by glucokinase: glk (JCM7685_2922).
2) alpha-D-Glucose 6-phosphate <=> D-Glucose 1-phosphate. D-Glucose 1-phosphate <=> alpha-D-Glucose 6-phosphate (R00959, EC 5.4.2.2). Catalysed by phosphoglucomutase: pgm (JCM7685_1172).
3) D-Glucose 1-phosphate <=> UDP-glucose. UTP + D-Glucose 1-phosphate <=> Diphosphate + UDP-glucose (R00289, EC 2.7.7.9). Catalysed by UTP--glucose-1-phosphate uridylyltransferase: JCM7685_0668.

GDP-Man biosynthesis, Fru-6P => GDP-Man (module M01000, complete in this genome)
1) D-Fructose 6-phosphate <=> D-Mannose 6-phosphate. D-Mannose 6-phosphate <=> D-Fructose 6-phosphate (R00772, EC 5.3.1.8). Catalysed by mannose-1-phosphate guanylyltransferase / mannose-6-phosphate isomerase: JCM7685_1838.
2) D-Mannose 6-phosphate <=> D-Mannose 1-phosphate (R01818, EC 5.4.2.8). Catalysed by phosphomannomutase: JCM7685_2614.
3) D-Mannose 1-phosphate <=> GDP-mannose. GTP + D-Mannose 1-phosphate <=> Diphosphate + GDP-mannose (R00885, EC 2.7.7.13). Catalysed by mannose-1-phosphate guanylyltransferase / mannose-6-phosphate isomerase: JCM7685_1838.

UDP-GlcA/GalA biosynthesis, UDP-Glc => UDP-GlcA => UDP-GalA (module M00999, complete in this genome)
1) UDP-glucose => UDP-glucuronate. UDP-glucose + H2O + 2 NAD+ <=> UDP-glucuronate + 2 NADH + 2 H+ (R00286, EC 1.1.1.22). Catalysed by UDPglucose 6-dehydrogenase: ugd1 (JCM7685_0173), ugd3 (JCM7685_2345).
2) UDP-glucuronate <=> UDP-D-galacturonate (R01385, EC 5.1.3.6). Catalysed by UDP-glucuronate 4-epimerase: JCM7685_2346.

UDP-Galf biosynthesis, UDP-Glc => UDP-Galf (module M01004, complete in this genome)
1) UDP-glucose <=> UDP-alpha-D-galactose (R00291, EC 5.1.3.2). Catalysed by UDP-glucose 4-epimerase: JCM7685_0669, JCM7685_0763, JCM7685_2727.
2) UDP-alpha-D-galactose <=> UDP-alpha-D-galactofuranose (R00505, EC 5.4.99.9). Catalysed by UDP-galactopyranose mutase: pAMV3p0541.

UDP-MurNAc biosynthesis, anhMurNAc => UDP-MurNAc (module M00996, partly present)
1) 1,6-Anhydro-N-acetyl-beta-muramate => N-Acetylmuramic acid 6-phosphate. ATP + 1,6-Anhydro-N-acetyl-beta-muramate + H2O <=> ADP + N-Acetylmuramic acid 6-phosphate (R12755, EC 2.7.1.170). Catalysed by anhydro-N-acetylmuramic acid kinase: anmK (JCM7685_1224).
2) N-Acetylmuramic acid 6-phosphate => N-Acetylmuramate. Reaction R11785. No gene is listed for this step.
3) N-Acetylmuramate => N-Acetylmuramic acid alpha-1-phosphate. N-Acetylmuramate + ATP <=> N-Acetylmuramic acid alpha-1-phosphate + ADP (R11024, EC 2.7.1.221). Catalysed by N-acetylmuramate 1-kinase: JCM7685_0365.
4) N-Acetylmuramic acid alpha-1-phosphate => UDP-N-acetylmuramate. N-Acetylmuramic acid alpha-1-phosphate + UTP <=> UDP-N-acetylmuramate + Diphosphate (R11025, EC 2.7.7.99). Catalysed by N-acetyl-alpha-D-muramate 1-phosphate uridylyltransferase: JCM7685_0364.

Further reactions
- N-Acetyl-D-glucosamine 6-phosphate => D-Glucosamine 6-phosphate. N-Acetyl-D-glucosamine 6-phosphate + H2O <=> D-Glucosamine 6-phosphate + Acetate (R02059, EC 3.5.1.25). Catalysed by N-acetylglucosamine-6-phosphate deacetylase: JCM7685_0696.
- N-Acetyl-D-glucosamine => N-Acetyl-alpha-D-glucosamine 1-phosphate. N-Acetyl-D-glucosamine + ATP <=> N-Acetyl-alpha-D-glucosamine 1-phosphate + ADP (R08968, EC 2.7.1.162, 2.7.1.-). Catalysed by N-acetylmuramate 1-kinase: JCM7685_0365.
- D-Glucosamine => D-Glucosamine 6-phosphate. ATP + D-Glucosamine <=> ADP + D-Glucosamine 6-phosphate (R01961, EC 2.7.1.8). Catalysed by glucosamine kinase: JCM7685_0698.
- Chitobiose => N-Acetyl-D-glucosamine. Chitobiose + H2O <=> 2 N-Acetyl-D-glucosamine (R00022, EC 3.2.1.52). Catalysed by beta-N-acetylhexosaminidase: JCM7685_2062.
- alpha-D-Glucose 6-phosphate <=> beta-D-Fructose 6-phosphate (R02740, EC 5.3.1.9). Catalysed by glucose-6-phosphate isomerase: pgi (JCM7685_2100).
- alpha-D-Glucose 6-phosphate <=> D-Fructose 6-phosphate (R13199, EC 5.3.1.9). Catalysed by glucose-6-phosphate isomerase: pgi.
- D-Glucose 1-phosphate <=> ADP-glucose. ATP + D-Glucose 1-phosphate <=> Diphosphate + ADP-glucose (R00948, EC 2.7.7.27). Catalysed by glucose-1-phosphate adenylyltransferase: glgC (JCM7685_1168).
- D-Glucose 1-phosphate => dTDP-glucose. dTTP + D-Glucose 1-phosphate <=> Diphosphate + dTDP-glucose (R02328, EC 2.7.7.24). Catalysed by glucose-1-phosphate thymidylyltransferase: JCM7685_2606.
- UDP-glucose => UDP-6-sulfoquinovose. UDP-glucose + Sulfite <=> UDP-6-sulfoquinovose + H2O (R05775, EC 3.13.1.1). Catalysed by UDP-sulfoquinovose synthase: JCM7685_0377.
- UDP-L-arabinose <=> UDP-L-arabinofuranose (R09009, EC 5.4.99.9). Catalysed by UDP-galactopyranose mutase: pAMV3p0541.
- D-Mannose => D-Mannose 6-phosphate. Protein N(pi)-phospho-L-histidine + D-Mannose <=> Protein histidine + D-Mannose 6-phosphate (R02630, EC 2.7.1.191). Catalysed by mannose PTS system EIIA component: JCM7685_1073.
- D-Fructose => D-Fructose 6-phosphate. ATP + D-Fructose <=> ADP + D-Fructose 6-phosphate (R00760, EC 2.7.1.4). Catalysed by fructokinase: JCM7685_1008.

Modules complete in this genome
- UDP-Glc biosynthesis, Glc => UDP-Glc (M00549)
- UDP-GlcNAc biosynthesis, prokaryotes, Fru-6P => UDP-GlcNAc (M00909)
- UDP-MurNAc biosynthesis, Fru-6P => UDP-MurNAc (M00995)
- UDP-GlcA/GalA biosynthesis, UDP-Glc => UDP-GlcA => UDP-GalA (M00999)
- UDP-Galf biosynthesis, UDP-Glc => UDP-Galf (M01004)
- GDP-Man biosynthesis, Fru-6P => GDP-Man (M01000)
